AGORA2 Enterococcus flavescens ERR2221217: Purine catabolism
Organism: Enterococcus flavescens ERR2221217
11 reactions and 10 genes.

1. 5aizc decarboxylase (5AIZCDC), EC 4.1.1.21
   5-amino-1-(5-phospho-D-ribosyl)imidazole-4-carboxylate + proton -> 5-amino-1-(5-phospho-D-ribosyl)imidazole + Carbon dioxide  (cytosol)
   Genes: (ERR2221217.contigs.RAST.CDS.2336 and ERR2221217.contigs.RAST.CDS.2337) or ERR2221217.contigs.RAST.CDS.2337 or ERR2221217.contigs.RAST.CDS.2336
   MetaNetX MNXR81638

2. Adenosine Deaminase (ADA), EC 3.5.4.4
   Adenosine + Water + proton -> Inosine + Ammonium  (cytosol)
   Genes: ERR2221217.contigs.RAST.CDS.1213
   Rhea 24411; KEGG R01560; MetaNetX MNXR95432

3. Purine-Nucleoside Phosphorylase (Inosine) (PUNP5), EC 2.4.2.1, 2.4.2.15
   Inosine + hydrogenphosphate <-> Hypoxanthine + alpha-D-Ribose 1-phosphate  (cytosol)
   Genes: ERR2221217.contigs.RAST.CDS.3411 or ERR2221217.contigs.RAST.CDS.3412
   Rhea 27649; KEGG R01863; MetaNetX MNXR103347

4. Purine-Nucleoside Phosphorylase (Deoxyinosine) (PUNP6), EC 2.4.2.1, 2.4.2.4
   Deoxyinosine + hydrogenphosphate <-> 2-Deoxy-D-ribose 1-phosphate + Hypoxanthine  (cytosol)
   Genes: ERR2221217.contigs.RAST.CDS.3412 or ERR2221217.contigs.RAST.CDS.3411
   Rhea 27753; KEGG R02748; MetaNetX MNXR103348

5. Purine-Nucleoside Phosphorylase (Deoxyadenosine) (PUNP2), EC 2.4.2.1
   2-deoxyadenosine + hydrogenphosphate <-> 2-Deoxy-D-ribose 1-phosphate + Adenine  (cytosol)
   Genes: ERR2221217.contigs.RAST.CDS.3411 or ERR2221217.contigs.RAST.CDS.3412
   Rhea 27745; KEGG R02557; MetaNetX MNXR103344

6. Purine-Nucleoside Phosphorylase (Deoxyguanosine) (PUNP4), EC 2.4.2.1, 2.4.2.4
   Deoxyguanosine + hydrogenphosphate <-> 2-Deoxy-D-ribose 1-phosphate + Guanine  (cytosol)
   Genes: ERR2221217.contigs.RAST.CDS.3412 or ERR2221217.contigs.RAST.CDS.3411
   Rhea 27741; KEGG R01969; MetaNetX MNXR103346

7. Guanine Deaminase (GUAD), EC 3.5.4.3
   Guanine + Water + proton -> Ammonium + Xanthine  (cytosol)
   Genes: ERR2221217.contigs.RAST.CDS.1305
   Rhea 14668; KEGG R01676; MetaNetX MNXR100464

8. xanthine phosphoribosyltransferase (XPPT), EC 2.4.2.22, 2.4.2.8
   5-Phospho-alpha-D-ribose 1-diphosphate + Xanthine -> Diphosphate + Xanthosine 5-phosphate  (cytosol)
   Genes: ERR2221217.contigs.RAST.CDS.323 or ERR2221217.contigs.RAST.CDS.2334
   KEGG R02142; MetaNetX MNXR105243

9. Purine-Nucleoside Phosphorylase (Guanosine) (PUNP3), EC 2.4.2.1, 2.4.2.15
   Guanosine + hydrogenphosphate <-> Guanine + alpha-D-Ribose 1-phosphate  (cytosol)
   Genes: ERR2221217.contigs.RAST.CDS.3411 or ERR2221217.contigs.RAST.CDS.3412
   Rhea 13236; KEGG R02147; MetaNetX MNXR103345

10. ureidoglycolate dehydrogenase (URDGLYCD), EC 1.1.1.154
   Nicotinamide adenine dinucleotide + (-)-Ureidoglycolate -> proton + Nicotinamide adenine dinucleotide - reduced + Oxalureate  (cytosol)
   Genes: ERR2221217.contigs.RAST.CDS.1760 or ERR2221217.contigs.RAST.CDS.1778
   MetaNetX MNXR5296

11. (S)-urdglyc[c]:nad[c]P+ oxidoreductase (URDGLYCR), EC 1.1.1.154
   Nicotinamide adenine dinucleotide phosphate + (-)-Ureidoglycolate <-> proton + Nicotinamide adenine dinucleotide phosphate - reduced + Oxalureate  (cytosol)
   Genes: ERR2221217.contigs.RAST.CDS.1760 or ERR2221217.contigs.RAST.CDS.1778
   MetaNetX MNXR6856

Genes: ERR2221217.contigs.RAST.CDS.2336, ERR2221217.contigs.RAST.CDS.2337, ERR2221217.contigs.RAST.CDS.1213, ERR2221217.contigs.RAST.CDS.1305, ERR2221217.contigs.RAST.CDS.3411, ERR2221217.contigs.RAST.CDS.3412, ERR2221217.contigs.RAST.CDS.1760, ERR2221217.contigs.RAST.CDS.1778, ERR2221217.contigs.RAST.CDS.323, ERR2221217.contigs.RAST.CDS.2334